A KEGG organism pathway
Organism: Cnuibacter physcomitrellae (Prokaryotes > Bacteria > Actinomycetota > Cnuibacter)
Genes are placed on KEGG's reference pathway by orthology. The organism may not use every step.

## Reaction sequence 1
Step 1: D-Galactose <=> alpha-D-Galactose (R10619, EC 5.1.3.3). Catalysed by aldose 1-epimerase: B5808_01380, B5808_05215, B5808_16695.
Step 2: alpha-D-Galactose => alpha-D-Galactose 1-phosphate. ATP + alpha-D-Galactose <=> ADP + alpha-D-Galactose 1-phosphate (R01092, EC 2.7.1.6). Catalysed by galactokinase: B5808_15460.
Step 3: alpha-D-Galactose 1-phosphate + UDP-glucose <=> UDP-alpha-D-galactose + D-Glucose 1-phosphate. UDP-glucose + alpha-D-Galactose 1-phosphate <=> D-Glucose 1-phosphate + UDP-alpha-D-galactose (R00955, EC 2.7.7.12). Catalysed by UDPglucose--hexose-1-phosphate uridylyltransferase: B5808_15455.
Step 4: UDP-alpha-D-galactose <=> UDP-glucose. UDP-glucose <=> UDP-alpha-D-galactose (R00291, EC 5.1.3.2). Catalysed by UDP-glucose 4-epimerase: B5808_12730, B5808_15465.

## Further reactions
- D-Tagatose 6-phosphate <=> D-Tagatose 1,6-bisphosphate. D-Tagatose 6-phosphate + ATP <=> D-Tagatose 1,6-bisphosphate + ADP (R03236, EC 2.7.1.11). Catalysed by ATP-dependent phosphofructokinase / diphosphate-dependent phosphofructokinase: B5808_09135.
- D-Galactose <=> D-Tagatose (R13545, EC 5.3.1.4). Catalysed by L-arabinose isomerase: B5808_17260, B5808_17485.
- alpha-D-Glucose <=> alpha-D-Glucose 6-phosphate. ATP + alpha-D-Glucose <=> ADP + alpha-D-Glucose 6-phosphate (R01786, EC 2.7.1.2). Catalysed by glucokinase: B5808_07060; glucokinase: B5808_05160, B5808_07865.
- Sucrose => D-Glucose + D-Fructose. Sucrose + H2O <=> D-Fructose + D-Glucose (R00801, EC 3.2.1.10, 3.2.1.20). Catalysed by oligo-1,6-glucosidase: B5808_01235; alpha-glucosidase: B5808_14165.
- D-Glucose 1-phosphate <=> UDP-glucose. UTP + D-Glucose 1-phosphate <=> Diphosphate + UDP-glucose (R00289, EC 2.7.7.9). Catalysed by UTP--glucose-1-phosphate uridylyltransferase: B5808_05660.
- D-Glucose 1-phosphate <=> alpha-D-Glucose 6-phosphate (R00959, EC 5.4.2.2). Catalysed by phosphoglucomutase: B5808_03070.

The pathway described above: Galactose metabolism - Cnuibacter physcomitrellae
KEGG pathway cphy00052
Class: Metabolism > Carbohydrate metabolism

## Modules complete in this genome
- Galactose degradation, Leloir pathway, galactose => alpha-D-glucose-1P (M00632)
- UDP-Gal biosynthesis, Gal => UDP-Gal (M00554)
